A KEGG organism pathway
Organism: Lodderomyces elongisporus (Eukaryotes > Fungi > Ascomycetes > Pichiomycetes)
Derived from the reference map by orthology, which does not show that the pathway is active here.

Reaction sequence 1 (genes listed for only part of it)
(1) L-Aspartate => Iminoaspartate. Reaction R00481 or R07410 or R07407. No gene is listed for this step.
(2) Iminoaspartate => Quinolinate. Reaction R04292. No gene is listed for this step.
(3) Quinolinate => Nicotinate D-ribonucleotide. Nicotinate D-ribonucleotide + Diphosphate + CO2 <=> Quinolinate + 5-Phospho-alpha-D-ribose 1-diphosphate (R03348, EC 2.4.2.19). Catalysed by nicotinate-nucleotide pyrophosphorylase (carboxylating): BNA6 (PVL30_000830).
(4) Nicotinate D-ribonucleotide <=> Deamino-NAD+. ATP + Nicotinate D-ribonucleotide <=> Diphosphate + Deamino-NAD+ (R03005, EC 2.7.7.1, 2.7.7.18). Catalysed by nicotinamide mononucleotide adenylyltransferase: NMA1 (PVL30_000032); nicotinamide-nucleotide adenylyltransferase: PVL30_002889.
(5) Deamino-NAD+ => NAD+. ATP + Deamino-NAD+ + L-Glutamine + H2O <=> AMP + Diphosphate + NAD+ + L-Glutamate (R00257, EC 6.3.5.1). Catalysed by NAD+ synthase (glutamine-hydrolysing): QNS1 (PVL30_001094).

Further reactions
Succinate semialdehyde => Succinate. Succinate semialdehyde + NAD+ + H2O <=> Succinate + NADH + H+ (R00713, EC 1.2.1.16). Catalysed by succinate-semialdehyde dehydrogenase / glutarate-semialdehyde dehydrogenase: PVL30_001558, UGA2 (PVL30_003480).
Succinate semialdehyde => Succinate. Succinate semialdehyde + NADP+ + H2O <=> Succinate + NADPH + H+ (R00714, EC 1.2.1.16, 1.2.1.79). Catalysed by succinate-semialdehyde dehydrogenase / glutarate-semialdehyde dehydrogenase: PVL30_001558, UGA2.
Nicotinate D-ribonucleotide <=> Nicotinate. Nicotinate D-ribonucleotide + Diphosphate + ADP + Orthophosphate <=> Nicotinate + 5-Phospho-alpha-D-ribose 1-diphosphate + ATP + H2O + H+ (R01724, EC 6.3.4.21). Catalysed by nicotinate phosphoribosyltransferase: NPT1 (PVL30_004852).
Nicotinate D-ribonucleotide => Nicotinate D-ribonucleoside. Nicotinate D-ribonucleotide + H2O <=> Nicotinate D-ribonucleoside + Orthophosphate (R03346, EC 3.1.3.5, 3.1.3.-). Catalysed by 5'/3'-nucleotidase: PVL30_000816; IMP and pyridine-specific 5'-nucleotidase: ISN1 (PVL30_001403).
Nicotinate D-ribonucleoside <=> Nicotinate. Nicotinate D-ribonucleoside + Orthophosphate <=> Nicotinate + alpha-D-Ribose 1-phosphate + H+ (R02295, EC 2.4.2.1). Catalysed by purine-nucleoside phosphorylase: PNP1 (PVL30_001982).
Nicotinate D-ribonucleoside => Nicotinate D-ribonucleotide. Nicotinate D-ribonucleotide + ADP <=> Nicotinate D-ribonucleoside + ATP (R03347, EC 2.7.1.173). Catalysed by nicotinamide/nicotinate riboside kinase: NRK1 (PVL30_002837).
Nicotinate D-ribonucleoside => Nicotinate. Nicotinate D-ribonucleoside + H2O <=> Nicotinate + D-Ribose (R10046, EC 3.2.2.3). Catalysed by uridine nucleosidase: URH1 (PVL30_001826).
Deamino-NAD+ => Nicotinate D-ribonucleotide. Deamino-NAD+ + H2O <=> AMP + Nicotinate D-ribonucleotide (R03004, EC 3.6.1.22). Catalysed by NAD+ diphosphatase: NPY1 (PVL30_005571).
Nicotinamide => Nicotinate. Nicotinamide + H2O <=> Nicotinate + Ammonia (R01268, EC 3.5.1.19). Catalysed by nicotinamidase: PNC1 (PVL30_005301).
NAD+ => Nicotinamide D-ribonucleotide. NAD+ + H2O <=> AMP + Nicotinamide D-ribonucleotide (R00103, EC 3.6.1.22). Catalysed by NAD+ diphosphatase: NPY1.
Nicotinamide D-ribonucleotide <=> NAD+. ATP + Nicotinamide D-ribonucleotide <=> Diphosphate + NAD+ (R00137, EC 2.7.7.1, 2.7.7.18). Catalysed by nicotinamide mononucleotide adenylyltransferase: NMA1; nicotinamide-nucleotide adenylyltransferase: PVL30_002889.
NAD+ => NADP+. ATP + NAD+ <=> ADP + NADP+ (R00104, EC 2.7.1.23). Catalysed by NAD+ kinase: UTR1 (PVL30_003576).
NAD+ => Nicotinamide. NAD+ + Histone N6-acetyl-L-lysine + H2O <=> Nicotinamide + Histone-L-lysine + O-Acetyl-ADP-ribose + H+ (R10633, EC 2.3.1.286). Catalysed by NAD-dependent protein deacetylase SIR2: HST2 (PVL30_000121), SIR2 (PVL30_000453), HST3 (PVL30_004610); NAD-dependent protein deacetylase sirtuin 5: PVL30_001583.
NAD+ => Nicotinamide. NAD+ + Protein N6-acetyl-L-lysine + H2O <=> Nicotinamide + Protein lysine + O-Acetyl-ADP-ribose + H+ (R10634, EC 2.3.1.286). Catalysed by NAD-dependent protein deacetylase SIR2: HST2, SIR2, HST3; NAD-dependent protein deacetylase sirtuin 5: PVL30_001583.
Nicotinamide D-ribonucleotide => Nicotinamide-beta-riboside. Nicotinamide D-ribonucleotide + H2O <=> Nicotinamide-beta-riboside + Orthophosphate (R02323, EC 3.1.3.5, 3.1.3.-). Catalysed by 5'/3'-nucleotidase: PVL30_000816; IMP and pyridine-specific 5'-nucleotidase: ISN1.
Nicotinamide-beta-riboside => Nicotinamide. Nicotinamide-beta-riboside + H2O <=> Nicotinamide + D-Ribose (R01273, EC 3.2.2.3). Catalysed by uridine nucleosidase: URH1.
Nicotinamide-beta-riboside <=> Nicotinamide. Nicotinamide-beta-riboside + Orthophosphate <=> Nicotinamide + alpha-D-Ribose 1-phosphate (R02294, EC 2.4.2.1). Catalysed by purine-nucleoside phosphorylase: PNP1.
Nicotinamide-beta-riboside => Nicotinamide D-ribonucleotide. ATP + Nicotinamide-beta-riboside <=> ADP + Nicotinamide D-ribonucleotide (R02324, EC 2.7.1.22). Catalysed by nicotinamide/nicotinate riboside kinase: NRK1.

Name of this pathway: Nicotinate and nicotinamide metabolism - Lodderomyces elongisporus
KEGG pathway lel00760
Class: Metabolism > Metabolism of cofactors and vitamins
